Organism: Tenuibacillus multivorans. Proteins placed by automatic annotation (unreviewed entries).

Member: glycerol-3-phosphate dehydrogenase [NAD(P)(+)] (EC 1.1.1.94); glycerol-3-phosphate dehydrogenase (NAD(+)) (EC 1.1.1.8). Genes: gpsA (SAMN05216498_2690, A0A1H0CVM1)
  sn-glycerol 3-phosphate + NAD(+) = dihydroxyacetone phosphate + NADH + H(+) [RHEA:11092]
  sn-glycerol 3-phosphate + NADP(+) = dihydroxyacetone phosphate + NADPH + H(+) [RHEA:11096]
Member: heptaprenylglyceryl phosphate synthase (EC 2.5.1.n9). Genes: pcrB (SAMN05216498_3025, A0A1H0E123)
  sn-glycerol 1-phosphate + all-trans-heptaprenyl diphosphate = 3-heptaprenyl-sn-glycero-1-phosphate + diphosphate [RHEA:33495]

Pathway: glycerophospholipid metabolism (membrane lipid metabolism) in Tenuibacillus multivorans.
